Pathway: Glycerolipid metabolism - Citricoccus sp. SGAir0253
KEGG pathway cig00561
Organism: Citricoccus sp. SGAir0253 (Prokaryotes > Bacteria > Actinomycetota > Citricoccus)
Genes are placed on KEGG's reference pathway by orthology. The organism may not use every step.
Class: Metabolism > Lipid metabolism

Reactions:
* UDP-glucose => UDP-6-sulfoquinovose. UDP-glucose + Sulfite <=> UDP-6-sulfoquinovose + H2O (R05775, EC 3.13.1.1). Catalysed by UDP-sulfoquinovose synthase: E7744_00135.
* sn-Glycerol 3-phosphate => Glycerol. sn-Glycerol 3-phosphate + H2O <=> Glycerol + Orthophosphate (R00841, EC 3.1.3.21). Catalysed by glycerol-1-phosphatase: E7744_05955.
* Glycerol => sn-Glycerol 3-phosphate. ATP + Glycerol <=> ADP + sn-Glycerol 3-phosphate (R00847, EC 2.7.1.30). Catalysed by glycerol kinase: glpK (E7744_06855).
* D-Glyceraldehyde <=> D-Glycerate. D-Glyceraldehyde + NAD+ + H2O <=> D-Glycerate + NADH + H+ (R01752, EC 1.2.1.3). Catalysed by aldehyde dehydrogenase (NAD+): E7744_12960.
